Pyrimidine metabolism in unclassified Bacteroides (metagenomic species pangenome msp_0118)
Subsystem of Gut microbiome atlas model msp_0118, a genome-scale metabolic model of unclassified Bacteroides (metagenomic species pangenome msp_0118). It holds 50 reactions.
The model file names no subsystems; reactions are grouped by the subsystem or pathway that their identifiers have in BiGG, VMH, KEGG or MetaCyc, so a group may be only a fragment of its pathway.

- H2O + UDP-glucose → Glucose-1-phosphate + UMP in the cytosol. UDPglucose pyrophosphohydrolase (EC 3.6.1.8, 3.6.1.9, 3.6.1.45), no gene assigned.
- ATP + UMP ⇌ ADP + UDP in the cytosol. ATP:nucleoside-phosphate phosphotransferase (EC 2.7.4.4, 2.7.4.14, 2.7.4.22, 2.7.4.-), no gene assigned.
- H2O + UMP → Phosphate + H+ + Uridine in the cytosol. Uridine 5'-monophosphate phosphohydrolase (EC 3.1.3.5, 3.1.3.5), no gene assigned.
- ATP + Uridine → ADP + UMP in the cytosol. ATP:uridine 5'-phosphotransferase (EC 2.7.1.48), no gene assigned.
- H+ + Orotidylic acid ⇌ CO2 + UMP in the cytosol. Orotidine-5'-phosphate carboxy-lyase (EC 4.1.1.23), no gene assigned.
- UTP + Uridine → UDP + UMP in the cytosol. UTP:uridine 5'-phosphotransferase (EC 2.7.1.48), no gene assigned.
- GTP + Uridine → GDP + UMP in the cytosol. GTP:uridine 5'-phosphotransferase (EC 2.7.1.48), no gene assigned.
- ITP + Uridine → IDP + UMP in the cytosol. ITP:uridine 5'-phosphotransferase (EC 2.7.1.48), no gene assigned.
- Phosphate + H+ + Uridine ⇌ Uracil + Ribose 1-phosphate in the cytosol. Uridine:orthophosphate ribosyltransferase (EC 2.4.2.2, 2.4.2.3), no gene assigned.
- Uracil + PRPP → PPi + UMP in the cytosol. UMP:pyrophosphate phosphoribosyltransferase (EC 2.4.2.9), no gene assigned.
- Phosphate + H+ + Deoxyuridine ⇌ Uracil + deoxyribose-1-phosphate in the cytosol. deoxyuridine:orthophosphate 2-deoxy-D-ribosyltransferase (EC 2.4.2.1, 2.4.2.4, 2.4.2.23, 2.4.2.2), no gene assigned.
- dGTP + Uridine → UMP + dGDP in the cytosol. dGTP:uridine 5'-phosphotransferase (EC 2.7.1.48), no gene assigned.
- Uridine + dUTP → UMP + dUDP in the cytosol. dUTP:uridine 5'-phosphotransferase (EC 2.7.1.48), no gene assigned.
- ATP + dUMP ⇌ ADP + dUDP in the cytosol. ATP:dTMP phosphotransferase (EC 2.7.4.4, 2.7.4.9), no gene assigned.
- H2O + CMP ⇌ ribose-5-phosphate + Cytosine in the cytosol. Cytidine-5'-monophosphate phosphoribo(deoxyribo)hydrolase (EC 3.2.2.10), no gene assigned.
- H2O + H+ + Cytosine → NH3 + Uracil in the cytosol. Cytosine aminohydrolase (EC 3.5.4.1), no gene assigned.
- H2O + CMP → Phosphate + H+ + Cytidine in the cytosol. Cytidine-5'-monophosphate phosphohydrolase (EC 3.1.3.5, 3.1.3.5), no gene assigned.
- ATP + Cytidine → ADP + CMP in the cytosol. ATP:cytidine 5'-phosphotransferase (EC 2.7.1.48), no gene assigned.
- UTP + Cytidine → UDP + CMP in the cytosol. UTP:cytidine 5'-phosphotransferase (EC 2.7.1.48), no gene assigned.
- GTP + Cytidine → GDP + CMP in the cytosol. GTP:cytidine 5'-phosphotransferase (EC 2.7.1.48), no gene assigned.
- ITP + Cytidine → CMP + IDP in the cytosol. ITP:cytidine 5'-phosphotransferase (EC 2.7.1.48), no gene assigned.
- H2O + H+ + Cytidine → NH3 + Uridine in the cytosol. Cytidine aminohydrolase (EC 3.5.4.5), no gene assigned.
- dGTP + Cytidine → CMP + dGDP in the cytosol. dGTP:cytidine 5'-phosphotransferase (EC 2.7.1.48), no gene assigned.
- dUTP + Cytidine → CMP + dUDP in the cytosol. dUTP:cytidine 5'-phosphotransferase (EC 2.7.1.48), no gene assigned.
- ATP + CMP ⇌ ADP + CDP in the cytosol. ATP:CMP phosphotransferase (EC 2.7.4.14), no gene assigned.
- ATP + NH3 + UTP ⇌ ADP + Phosphate + CTP + 2 H+ in the cytosol. UTP:ammonia ligase(ADP-forming) (EC 6.3.4.2), no gene assigned.
- H2O + CTP → PPi + CMP in the cytosol. CTP pyrophosphohydrolase (EC 3.6.1.8), no gene assigned.
- H2O + ATP + L-Glutamine + UTP → ADP + Phosphate + L-Glutamate + CTP + 2 H+ in the cytosol. UTP:ammonia ligase(ADP-forming) (EC 6.3.4.2), no gene assigned.
- H2O + 2 ATP + L-Glutamine + H2CO3 → 2 ADP + Phosphate + L-Glutamate + H+ + Carbamoylphosphate in the cytosol. Carbon-dioxide:L-glutamine amido-ligase (ADP-forming, (EC 6.3.5.5), no gene assigned.
- L-Aspartate + Carbamoylphosphate → Phosphate + 2 H+ + N-Carbamoyl-L-aspartate in the cytosol. Carbamoyl-phosphate:L-aspartate carbamoyltransferase (EC 2.1.3.2), no gene assigned.
- H2O + S-Dihydroorotate ⇌ H+ + N-Carbamoyl-L-aspartate in the cytosol. (S)-Dihydroorotate amidohydrolase (EC 3.5.2.3), no gene assigned.
- H2O + UTP → PPi + UMP in the cytosol. Uridine triphosphate pyrophosphohydrolase (EC 3.6.1.8, 3.6.1.19), no gene assigned.
- H2O + 2 H+ + 3-Ureidopropanoate → CO2 + NH3 + beta-Alanine in the cytosol. N-Carbamoyl-beta-alanine amidohydrolase (EC 3.5.1.6), no gene assigned.
- H2O + H+ + 5-Methylcytosine → NH3 + Thymine in the cytosol. 5-Methylcytosine aminohydrolase (EC 3.5.4.1), no gene assigned.
- NADH + H+ + Orotate → NAD + S-Dihydroorotate in the cytosol. (S)-Dihydroorotate:(acceptor) oxidoreductase (EC 1.3.1.14, 1.3.99.11, 1.3.3.2), no gene assigned.
- PRPP + Orotate → PPi + Orotidylic acid in the cytosol. Orotidine-5'-phosphate:pyrophosphate phosphoribosyltransferase (EC 2.4.2.10), no gene assigned.
- ATP + dTMP ⇌ ADP + dTDP in the cytosol. ATP:dTMP phosphotransferase (EC 2.7.4.12, 2.7.4.9), no gene assigned.
- H2O + H+ + Deoxycytidine → NH3 + Deoxyuridine in the cytosol. Deoxycytidine aminohydrolase (EC 3.5.4.14, 3.5.4.5), no gene assigned.
- ATP + Deoxyuridine → ADP + dUMP in the cytosol. ATP:deoxyuridine 5'-phosphotransferase (EC 2.7.1.21), no gene assigned.
- H2O + dUMP → Phosphate + H+ + Deoxyuridine in the cytosol. 5'-nucleotidase (dUMP) (EC 3.1.3.5, 3.1.3.5), no gene assigned.
- ATP + Pseudouridine → ADP + Pseudouridine 5'-phosphate in the cytosol. ATP:pseudouridine 5'-phosphotransferase (EC 2.7.1.83), no gene assigned.
- H2O + 2',3'-Cyclic UMP → 3'-UMP in the cytosol. 2',3'-Cyclic UMP 3'-nucleotidohydrolase (EC 3.1.4.16), no gene assigned.
- H2O + 3'-UMP → Phosphate + H+ + Uridine in the cytosol. Uridine 3'-monophosphate phosphohydrolase (EC 3.1.3.6), no gene assigned.
- H2O + 2',3'-Cyclic CMP → 3'-CMP in the cytosol. 2',3'-Cyclic CMP 3'-nucleotidohydrolase (EC 3.1.4.16), no gene assigned.
- H2O + 3'-CMP → Phosphate + H+ + Cytidine in the cytosol. Cytidine 3'-phosphate phosphohydrolase (EC 3.1.3.6), no gene assigned.
- H2O + 2 H+ + 3-Ureidoisobutyrate → CO2 + NH3 + 3-Aminoisobutanoate in the cytosol. 3-Ureidoisobutyrate amidohydrolase (EC 3.5.1.6), no gene assigned.
- UTP + trdrd → H2O + dUTP + trdox in the cytosol. Ribonucleotide reductase: UTP (EC 1.17.4.2), no gene assigned.
- H2O + dUTP → PPi + dUMP in the cytosol. dUTP nucleotidohydrolase (EC 3.6.1.19, 3.6.1.23), no gene assigned.
- NADP + trdrd → NADPH + H+ + trdox in the cytosol. TRDR (EC 1.6.4.5, 1.8.1.9), no gene assigned.
- UDP + trdrd → H2O + dUDP + trdox in the cytosol. 2'-Deoxyuridine 5'-diphosphate:oxidized-thioredoxin (EC 1.17.4.1), no gene assigned.